Biotin metabolism - Echinops telfairi (small Madagascar hedgehog)
KEGG pathway etf00780
Organism: Echinops telfairi (small Madagascar hedgehog) (Eukaryotes > Animals > Mammals > other Eutheria)
The steps and any description are KEGG's general ones. This genome's genes are matched to them by orthology.
Class: Metabolism > Metabolism of cofactors and vitamins

Reactions
- Malonyl-[acp] methyl ester => 3-Ketoglutaryl-[acp] methyl ester. Malonyl-[acp] methyl ester + Malonyl-[acyl-carrier protein] <=> 3-Ketoglutaryl-[acp] methyl ester + CO2 + Acyl-carrier protein (R10115, EC 2.3.1.179). Catalysed by 3-oxoacyl-[acyl-carrier-protein] synthase II: OXSM (101656996).
- Glutaryl-[acp] methyl ester => 3-Ketopimeloyl-[acp] methyl ester. Glutaryl-[acp] methyl ester + Malonyl-[acyl-carrier protein] <=> 3-Ketopimeloyl-[acp] methyl ester + CO2 + Acyl-carrier protein (R10119, EC 2.3.1.179). Catalysed by 3-oxoacyl-[acyl-carrier-protein] synthase II: OXSM.
- Biotin => Biotinyl-5'-AMP. ATP + Biotin <=> Diphosphate + Biotinyl-5'-AMP (R01074, EC 6.3.4.10, 6.3.4.11, 6.3.4.15, 6.3.4.9). Catalysed by biotin---protein ligase: HLCS (101656844).
- Biotinyl-5'-AMP => Holo-[carboxylase]. Biotinyl-5'-AMP + Apo-[carboxylase] <=> AMP + Holo-[carboxylase] (R05145, EC 6.3.4.10, 6.3.4.11, 6.3.4.15, 6.3.4.9). Catalysed by biotin---protein ligase: HLCS.
- Biocytin => L-Lysine + Biotin. Biocytin + H2O <=> Biotin + L-Lysine (R01077, EC 3.5.1.12). Catalysed by biotinidase: BTD (101648355).
